Organism: [Pantoea] beijingensis. Proteins placed by automatic annotation (unreviewed entries).

Member: aconitate hydratase (EC 4.2.1.3); 2-methylisocitrate dehydratase (EC 4.2.1.99). Genes: ED28_18595 (A0A443I9A9)
  citrate = D-threo-isocitrate [RHEA:10336]
  (2S,3R)-3-hydroxybutane-1,2,3-tricarboxylate = 2-methyl-cis-aconitate + H2O [RHEA:17941]

Pathway: propanoate degradation (organic acid metabolism) in [Pantoea] beijingensis.
